A KEGG organism pathway
Organism: Fusobacterium hwasookii (Prokaryotes > Bacteria > Fusobacteriota > Fusobacterium)
Genes are placed on KEGG's reference pathway by orthology. The organism may not use every step.

[Reaction sequence 1 (genes listed for only part of it)]
1) Pyruvate => (R)-2-Methylmalate. Reaction R07399. No gene is listed for this step.
2) (R)-2-Methylmalate <=> 2-Methylmaleate. (R)-2-Methylmalate <=> 2-Methylmaleate + H2O (R03896, EC 4.2.1.35). Catalysed by 3-isopropylmalate/(R)-2-methylmalate dehydratase large subunit: RN87_02000; 3-isopropylmalate/(R)-2-methylmalate dehydratase small subunit: leuD (RN87_02005).
3) 2-Methylmaleate <=> D-erythro-3-Methylmalate. 2-Methylmaleate + H2O <=> D-erythro-3-Methylmalate (R03898, EC 4.2.1.35). Catalysed by 3-isopropylmalate/(R)-2-methylmalate dehydratase large subunit: RN87_02000; 3-isopropylmalate/(R)-2-methylmalate dehydratase small subunit: leuD.
4) D-erythro-3-Methylmalate <=> 2-Oxobutanoate. 2-Oxobutanoate + CO2 + NADH + H+ <=> D-erythro-3-Methylmalate + NAD+ (R00994, EC 1.1.1.85). Catalysed by 3-isopropylmalate dehydrogenase: RN87_02010.

[Further reactions]
* Pyruvate => (S)-2-Acetolactate. (S)-2-Acetolactate + CO2 <=> 2 Pyruvate (R00226, EC 2.2.1.6). Catalysed by acetolactate synthase I/II/III large subunit: RN87_01985; acetolactate synthase I/III small subunit: RN87_01990.
* L-threo-3-Methylaspartate <=> L-Glutamate (R00262, EC 5.4.99.1). Catalysed by methylaspartate mutase sigma subunit: RN87_00330; methylaspartate mutase epsilon subunit: RN87_00340.

This pathway is C5-Branched dibasic acid metabolism - Fusobacterium hwasookii.
KEGG pathway fhw00660
Class: Metabolism > Carbohydrate metabolism
